Pentose phosphate pathway in Leptospira santarosai str. MOR084

Class: Carbohydrate degradation. Proteins placed by automatic annotation (unreviewed entries).

Sub-pathway: D-glyceraldehyde 3-phosphate and beta-D-fructose 6-phosphate from D-ribose 5-phosphate and D-xylulose 5-phosphate (non-oxidative stage)
Step 2 of 3: transaldolase (EC 2.2.1.2). Genes: fsa (LEP1GSC179_0506, A0A0E2B9S1)
  D-sedoheptulose 7-phosphate + D-glyceraldehyde 3-phosphate = D-erythrose 4-phosphate + beta-D-fructose 6-phosphate [RHEA:17053]

Sub-pathway: D-ribulose 5-phosphate from D-glucose 6-phosphate (oxidative stage)
Step 2 of 3: 6-phosphogluconolactonase (EC 3.1.1.31). Genes: pgl (LEP1GSC179_1562, A0A0E2BHQ3)
  6-phospho-D-glucono-1,5-lactone + H2O = 6-phospho-D-gluconate + H(+) [RHEA:12556]
